Protein modification > phosphorylation > protein serine/threonine phosphatase superfamily > PPP Fe-Zn-dependent phosphatase families > PP2A-class  phosphatase complexes > regulatory component B1
Amborella trichopoda, MapMan bin assignment (PLAZA 5.0)

Identifier: 18.4.25.1.2.3
Parent bin: Protein modification > phosphorylation > protein serine/threonine phosphatase superfamily > PPP Fe-Zn-dependent phosphatase families > PP2A-class  phosphatase complexes

Genes assigned to this bin (5):
ATR0815G044 ATR0824G098 ATR0661G134 ATR0087G005 ATR0665G385
